Malonyl-CoA biosynthesis in Alkalidesulfovibrio alkalitolerans DSM 16529

Class: Lipid metabolism. Proteins placed by automatic annotation (unreviewed entries).

Sub-pathway: malonyl-CoA from acetyl-CoA
Step 1 of 1: acetyl-CoA carboxytransferase (EC 2.1.3.15). Genes: dsat_1382 (S7T2B6)
  N(6)-carboxybiotinyl-L-lysyl-[protein] + acetyl-CoA = N(6)-biotinyl-L-lysyl-[protein] + malonyl-CoA [RHEA:54728]
